Carbohydrate-active enzymes of one genome, by CAZy family (locus or protein name [GenBank protein]).
Glycoside Hydrolases (GH) in 61 proteins; GlycosylTransferases (GT) in 43 proteins; Polysaccharide Lyases (PL) in 8 proteins; Carbohydrate Esterases (CE) in 14 proteins; Carbohydrate-Binding Modules (CBM) in 27 proteins

GH1
  SR852_03940 [WQG62881.1]
  SR852_21215 [WQG64304.1]
  SR852_04165 [WQG62922.1]
  SR852_01120 [WQG62395.1]
  SR852_04020 [WQG62895.1]
  SR852_12095 [WQG60377.1]
GH3
  SR852_02105 [WQG62571.1]
GH3+CBM92+CBM6
  SR852_07255 [WQG63503.1]
GH4
  SR852_01380 [WQG62443.1]
  SR852_04570 (LicH) [WQG62999.1]
  SR852_19240 (MelA) [WQG61715.1]
  SR852_20685 (GlvA) [WQG61972.1]
GH5
  SR852_15480 [WQG61011.1]
  SR852_15485 [WQG61012.1]
GH5+CBM3
  SR852_14465 [WQG64248.1]
GH9+CBM3
  SR852_15495 [WQG61014.1]
GH12
  SR852_08395 [WQG63714.1]
GH13
  SR852_08410 [WQG63717.1]
  SR852_21675 (AmyS) [WQG62160.1]
  SR852_20970 (TreC) [WQG62026.1]
  SR852_21635 [WQG62152.1]
GH18
  SR852_01360 [WQG62439.1]
GH18+CBM5
  SR852_01365 [WQG62440.1]
GH23
  SR852_18690 [WQG61612.1]
  SR852_13880 [WQG60715.1]
GH25+CBM50+CBM50
  SR852_17490 [WQG61386.1]
GH26
  SR852_21285 [WQG62087.1]
GH28
  SR852_07415 [WQG63533.1]
GH31
  SR852_07260 (YicI) [WQG63504.1]
  SR852_14315 [WQG60796.1]
GH32
  SR852_04920 [WQG63062.1]
  SR852_06430 [WQG63348.1]
  SR852_04115 [WQG62912.1]
GH32+CBM66
  SR852_10770 [WQG60141.1]
GH42
  SR852_00820 [WQG62339.1]
  SR852_03620 [WQG62820.1]
  SR852_18035 [WQG61491.1]
GH43
  SR852_09745 [WQG63949.1]
  SR852_03910 [WQG62875.1]
  SR852_18470 [WQG61570.1]
GH43+CBM91
  SR852_20640 [WQG61963.1]
  SR852_20645 [WQG61964.1]
GH48
  SR852_15490 [WQG61013.1]
GH51
  SR852_09785 [WQG63955.1]
GH53
  SR852_03625 [WQG62821.1]
GH65
  SR852_21640 [WQG62153.1]
GH68
  SR852_06435 [WQG63349.1]
GH73
  SR852_06965 [WQG63452.1]
  SR852_05880 [WQG63246.1]
GH105
  SR852_09085 [WQG63823.1]
  SR852_18090 [WQG61502.1]
GH126
  SR852_03850 [WQG64157.1]
GH171
  SR852_02110 [WQG62572.1]
GHnc
  SR852_06955 [WQG63450.1]
  SR852_18245 [WQG61530.1]
  SR852_17085 [WQG61310.1]
GT1
  SR852_20765 [WQG61987.1]
  SR852_15160 (YjiC) [WQG60954.1]
  SR852_00425 [WQG62266.1]
GT2
  SR852_04235 [WQG62935.1]
  SR852_04065 [WQG64160.1]
  SR852_06515 [WQG63365.1]
  SR852_05985 [WQG63264.1]
  SR852_04935 [WQG63065.1]
  SR852_06540 [WQG63370.1]
  SR852_06530 [WQG63368.1]
  SR852_14110 [WQG60758.1]
  SR852_20550 [WQG61946.1]
  SR852_20920 [WQG62016.1]
GT4
  SR852_06510 [WQG63364.1]
  SR852_05990 [WQG63265.1]
  SR852_05960 [WQG63260.1]
  SR852_08940 [WQG63796.1]
  SR852_06520 [WQG63366.1]
  SR852_12960 (BshA) [WQG60540.1]
  SR852_11550 [WQG60280.1]
  SR852_13860 [WQG60711.1]
GT4+GT2
  SR852_20925 [WQG62017.1]
GT4+GT4
  SR852_05905 [WQG63250.1]
GT5
  SR852_08765 (GlgA) [WQG63763.1]
GT8
  SR852_04690 [WQG63021.1]
GT26
  SR852_05890 [WQG64176.1]
GT28
  SR852_08475 [WQG63730.1]
  SR852_16195 (MurG) [WQG61144.1]
  SR852_13230 [WQG60589.1]
GT35
  SR852_08770 [WQG63764.1]
GT51
  SR852_05105 [WQG63096.1]
  SR852_08275 [WQG64194.1]
  SR852_19525 [WQG61769.1]
  SR852_13030 [WQG60553.1]
GT119
  SR852_04875 [WQG63054.1]
  SR852_04870 [WQG63053.1]
  SR852_21705 (RodA) [WQG62166.1]
  SR852_16200 (SpovE) [WQG61145.1]
  SR852_21700 (FtsW) [WQG62165.1]
  SR852_16380 [WQG61178.1]
GT122
  SR852_06525 [WQG63367.1]
GTnc
  SR852_20930 [WQG62018.1]
PL1
  SR852_04355 [WQG62958.1]
  SR852_09630 [WQG63927.1]
  SR852_17925 [WQG61470.1]
PL3
  SR852_06270 [WQG63318.1]
PL9
  SR852_14430 [WQG60818.1]
PL11
  SR852_18050 [WQG61494.1]
  SR852_18065 [WQG61497.1]
PL26
  SR852_18030 [WQG61490.1]
CE4
  SR852_15420 [WQG64258.1]
  SR852_20820 (PdaA) [WQG64302.1]
  SR852_02165 (PdaB) [WQG62577.1]
  SR852_12620 [WQG60476.1]
  SR852_19785 [WQG61818.1]
  SR852_21680 [WQG62161.1]
CE7
  SR852_01160 [WQG62403.1]
CE8
  SR852_07480 [WQG63544.1]
CE9
  SR852_03270 (NagA) [WQG62760.1]
CE12
  SR852_04500 [WQG62985.1]
  SR852_18080 [WQG61500.1]
  SR852_18055 [WQG61495.1]
  SR852_18040 [WQG61492.1]
CE14
  SR852_12955 (Bshb1) [WQG64240.1]
CBM34+GH13
  SR852_21665 [WQG62158.1]
CBM48+GH13
  SR852_08750 (GlgB) [WQG63760.1]
CBM50
  SR852_10335 (SafA) [WQG64057.1]
  SR852_10185 [WQG64030.1]
  SR852_12675 [WQG60487.1]
  SR852_16795 [WQG61259.1]
  SR852_18240 [WQG61529.1]
  SR852_17040 [WQG61301.1]
CBM50+CBM50
  SR852_18405 [WQG61560.1]
  SR852_12640 [WQG60480.1]
  SR852_13835 [WQG60706.1]
  SR852_19945 [WQG61850.1]
CBM50+CBM50+CBM50+CBM50
  SR852_13570 [WQG60656.1]
CBM50+CBM50+GH18
  SR852_02985 [WQG62711.1]
  SR852_15140 [WQG60950.1]
CBM63
  SR852_13535 [WQG60649.1]
CBM68+CBM48+GH13
  SR852_09200 (PulA) [WQG63844.1]

Together, these records describe Bacillus licheniformis ATCC 14580.